Regulon: MELO3C019954 targets
Species: Cucumis melo
Database: PlantRegMap
Method: promoter scan with the factor's binding motif, no further support

Genes with the motif in their promoter (397):
MELO3C000034, MELO3C000064, MELO3C000073, MELO3C000257, MELO3C000292, MELO3C000854, MELO3C000961, MELO3C000985, MELO3C001002, MELO3C001658, MELO3C001978, MELO3C002093, MELO3C002148, MELO3C002154, MELO3C002157, MELO3C002201, MELO3C002214, MELO3C002300, MELO3C002323, MELO3C002452, MELO3C002555, MELO3C002583, MELO3C002665, MELO3C002807, MELO3C002985,
MELO3C003007, MELO3C003013, MELO3C003078, MELO3C003123, MELO3C003125, MELO3C003437, MELO3C003456, MELO3C003533, MELO3C003635, MELO3C003659, MELO3C003685, MELO3C003698, MELO3C003789, MELO3C003903, MELO3C003913, MELO3C003914, MELO3C003957, MELO3C004045, MELO3C004051, MELO3C004063, MELO3C004114, MELO3C004131, MELO3C004177, MELO3C004218, MELO3C004250,
MELO3C004286, MELO3C004296, MELO3C004326, MELO3C004402, MELO3C004484, MELO3C004486, MELO3C004495, MELO3C004553, MELO3C004573, MELO3C004669, MELO3C004798, MELO3C004823, MELO3C004892, MELO3C004937, MELO3C004946, MELO3C004961, MELO3C005033, MELO3C005040, MELO3C005062, MELO3C005070, MELO3C005093, MELO3C005124, MELO3C005223, MELO3C005349, MELO3C005425,
MELO3C005464, MELO3C005470, MELO3C005500, MELO3C005595, MELO3C005711, MELO3C005828, MELO3C005834, MELO3C005851, MELO3C005908, MELO3C005930, MELO3C005957, MELO3C006086, MELO3C006106, MELO3C006133, MELO3C006159, MELO3C006165, MELO3C006352, MELO3C006617, MELO3C006644, MELO3C006721, MELO3C007061, MELO3C007144, MELO3C007145, MELO3C007219, MELO3C007255,
MELO3C007305, MELO3C007316, MELO3C007317, MELO3C007340, MELO3C007529, MELO3C007546, MELO3C007672, MELO3C007684, MELO3C007719, MELO3C007859, MELO3C007860, MELO3C007920, MELO3C007945, MELO3C007962, MELO3C007972, MELO3C008137, MELO3C008201, MELO3C008272, MELO3C008300, MELO3C008377, MELO3C008451, MELO3C008499, MELO3C008662, MELO3C008676, MELO3C008684,
MELO3C008727, MELO3C008790, MELO3C008825, MELO3C008841, MELO3C008849, MELO3C008959, MELO3C008966, MELO3C008980, MELO3C008999, MELO3C009026, MELO3C009145, MELO3C009168, MELO3C009172, MELO3C009223, MELO3C009228, MELO3C009251, MELO3C009380, MELO3C009389, MELO3C009440, MELO3C009534, MELO3C009535, MELO3C009564, MELO3C009579, MELO3C009613, MELO3C009745,
MELO3C009980, MELO3C010053, MELO3C010081, MELO3C010145, MELO3C010192, MELO3C010318, MELO3C010680, MELO3C010767, MELO3C010795, MELO3C010814, MELO3C010890, MELO3C010905, MELO3C010938, MELO3C011220, MELO3C011351, MELO3C011424, MELO3C011593, MELO3C011651, MELO3C011654, MELO3C011675, MELO3C011719, MELO3C012256, MELO3C012537, MELO3C012546, MELO3C012641,
MELO3C012702, MELO3C012705, MELO3C012783, MELO3C012815, MELO3C012871, MELO3C012931, MELO3C012946, MELO3C012966, MELO3C013354, MELO3C013435, MELO3C013550, MELO3C013560, MELO3C013580, MELO3C013593, MELO3C013678, MELO3C013759, MELO3C013760, MELO3C013799, MELO3C013844, MELO3C013969, MELO3C014041, MELO3C014138, MELO3C014175, MELO3C014200, MELO3C014259,
MELO3C014351, MELO3C014737, MELO3C014784, MELO3C014833, MELO3C014896, MELO3C014915, MELO3C015160, MELO3C015263, MELO3C015296, MELO3C015511, MELO3C015556, MELO3C015737, MELO3C015820, MELO3C015856, MELO3C015894, MELO3C016036, MELO3C016072, MELO3C016115, MELO3C016210, MELO3C016262, MELO3C016298, MELO3C016412, MELO3C016504, MELO3C016538, MELO3C016613,
MELO3C016618, MELO3C016777, MELO3C016809, MELO3C016820, MELO3C016872, MELO3C017064, MELO3C017072, MELO3C017149, MELO3C017197, MELO3C017198, MELO3C017306, MELO3C017364, MELO3C017529, MELO3C017879, MELO3C017972, MELO3C017994, MELO3C018059, MELO3C018084, MELO3C018099, MELO3C018127, MELO3C018154, MELO3C018172, MELO3C018178, MELO3C018202, MELO3C018234,
MELO3C018236, MELO3C018271, MELO3C018276, MELO3C018330, MELO3C018453, MELO3C018464, MELO3C018675, MELO3C018704, MELO3C018910, MELO3C018921, MELO3C018996, MELO3C018998, MELO3C019049, MELO3C019054, MELO3C019155, MELO3C019161, MELO3C019430, MELO3C019459, MELO3C019832, MELO3C019889, MELO3C019939, MELO3C020010, MELO3C020034, MELO3C020035, MELO3C020195,
MELO3C020199, MELO3C020252, MELO3C020354, MELO3C020419, MELO3C020596, MELO3C020658, MELO3C020666, MELO3C020716, MELO3C020776, MELO3C020833, MELO3C020839, MELO3C020896, MELO3C020925, MELO3C020941, MELO3C020972, MELO3C021095, MELO3C021376, MELO3C021440, MELO3C021459, MELO3C021598, MELO3C021621, MELO3C021629, MELO3C021696, MELO3C021725, MELO3C021745,
MELO3C021746, MELO3C021851, MELO3C021883, MELO3C021937, MELO3C021939, MELO3C021958, MELO3C022111, MELO3C022138, MELO3C022139, MELO3C022325, MELO3C022496, MELO3C022626, MELO3C022653, MELO3C022713, MELO3C022727, MELO3C022731, MELO3C022787, MELO3C022832, MELO3C022849, MELO3C022904, MELO3C023102, MELO3C023132, MELO3C023159, MELO3C023230, MELO3C023369,
MELO3C023510, MELO3C023522, MELO3C023548, MELO3C023559, MELO3C023609, MELO3C023664, MELO3C023670, MELO3C023683, MELO3C023725, MELO3C023767, MELO3C023769, MELO3C023808, MELO3C023809, MELO3C023823, MELO3C023830, MELO3C023860, MELO3C023925, MELO3C023948, MELO3C024031, MELO3C024042, MELO3C024046, MELO3C024077, MELO3C024101, MELO3C024125, MELO3C024206,
MELO3C024209, MELO3C024329, MELO3C024331, MELO3C024406, MELO3C024407, MELO3C024478, MELO3C024624, MELO3C024638, MELO3C024748, MELO3C024757, MELO3C024842, MELO3C024902, MELO3C024904, MELO3C024956, MELO3C025113, MELO3C025115, MELO3C025136, MELO3C025268, MELO3C025417, MELO3C025442, MELO3C025504, MELO3C025505, MELO3C025566, MELO3C025721, MELO3C025815,
MELO3C025847, MELO3C025862, MELO3C025899, MELO3C025939, MELO3C025941, MELO3C025973, MELO3C025989, MELO3C026210, MELO3C026421, MELO3C026475, MELO3C026538, MELO3C026598, MELO3C026701, MELO3C026951, MELO3C026996, MELO3C027006, MELO3C027020, MELO3C027041, MELO3C027086, MELO3C027139, MELO3C027145, MELO3C027210
